Organism: Magnolia biondii
Source: MapMan bin assignment (PLAZA 5.0)

Genes assigned to this bin (2):
- MBI02_g24302_MAGBIO
- MBI18_g24478_MAGBIO

MapMan bin: Protein translocation > peroxisome > importomer translocation system > cargo-receptor docking complex > component Pex13
Identifier: 23.4.1.2.1
Parent bin: Protein translocation > peroxisome > importomer translocation system > cargo-receptor docking complex
